Protein homeostasis > ubiquitin-proteasome system > ubiquitin-fold protein deconjugation > RUB deconjugation > COP9 signalosome complex > component CSN8
Magnolia biondii, MapMan bin assignment (PLAZA 5.0)

Identifier: 19.2.3.3.1.8
Parent bin: Protein homeostasis > ubiquitin-proteasome system > ubiquitin-fold protein deconjugation > RUB deconjugation > COP9 signalosome complex

Genes assigned to this bin (1):
- MBI18_g28448_MAGBIO
